L-alanine degradation via dehydrogenase pathway in Metabacillus sediminilitoris

Class: Amino-acid degradation. Proteins placed by automatic annotation (unreviewed entries).

Sub-pathway: NH(3) and pyruvate from L-alanine
Step 1 of 1: alanine dehydrogenase (EC 1.4.1.1). Genes: ald (E6W99_14030, A0A4S4BW58), ald (E6W99_04690, A0A4S4C2Z9), ald (E6W99_03535, A0A4S4C9L2)
  L-alanine + NAD(+) + H2O = pyruvate + NH4(+) + NADH + H(+) [RHEA:18405]
